Organism: Paenibacillus crassostreae. Proteins placed by automatic annotation (unreviewed entries).

Member: phosphatidylglycerol--prolipoprotein diacylglyceryl transferase (EC 2.5.1.145). Genes: lgt (PNBC_02265, A0A167GF22)
  L-cysteinyl-[prolipoprotein] + a 1,2-diacyl-sn-glycero-3-phospho-(1'-sn-glycerol) = an S-1,2-diacyl-sn-glyceryl-L-cysteinyl-[prolipoprotein] + sn-glycerol 1-phosphate + H(+) [RHEA:56712]

Pathway: lipoprotein biosynthesis (diacylglyceryl transfer) (protein modification) in Paenibacillus crassostreae.
